# Base excision repair - Vibrio vulnificus 93U204
KEGG pathway vvl03410
Organism: Vibrio vulnificus 93U204 (Prokaryotes > Bacteria > other Gammaproteobacteria > Vibrio)
Derived from the reference map by orthology, which does not show that the pathway is active here.
Class: Genetic Information Processing > Replication and repair

[Genes]
  VV93_v1c11060: endonuclease III [K10773; EC 3.2.2.-, 4.2.99.18]
  VV93_v1c05950: uracil-DNA glycosylase [K03648; EC 3.2.2.27]
  VV93_v1c25900: A/G-specific adenine glycosylase [K03575; EC 3.2.2.31]
  VV93_v1c02810: formamidopyrimidine-DNA glycosylase [K10563; EC 3.2.2.23, 4.2.99.18]
  VV93_v1c25870: DNA glycosylase [K01247; EC 3.2.2.21]
  VV93_v1c30430: adenosine deaminase [K13529; EC 3.2.2.21]
  VV93_v1c13090: 3-methyladenine DNA glycosylase [K01246; EC 3.2.2.20]
  VV93_v1c20440: exonuclease III [K01142; EC 3.1.11.2]
  VV93_v1c05930: endonuclease IV [K01151; EC 3.1.21.2]
  VV93_v1c01730: DNA polymerase I [K02335; EC 2.7.7.7]
  VV93_v1c06060: ssDNA exonuclease RecJ [K07462; EC 3.1.-.-]
  ligA (VV93_v1c09080): NAD-dependent DNA ligase LigA [K01972; EC 6.5.1.2]
